Organism: Caloramator australicus RC3. Proteins placed by automatic annotation (unreviewed entries).

Sub-pathway: FMN from riboflavin (ATP route)
Step 1 of 1: riboflavin kinase (EC 2.7.1.26); FAD synthase (EC 2.7.7.2). Genes: CAAU_1454 (I7KUE6)
  riboflavin + ATP = FMN + ADP + H(+) [RHEA:14357]
  FMN + ATP + H(+) = FAD + diphosphate [RHEA:17237]

Pathway: FMN biosynthesis (cofactor biosynthesis) in Caloramator australicus RC3.
